A KEGG organism pathway
Organism: Mycolicibacterium sarraceniae (Prokaryotes > Bacteria > Actinomycetota > Mycolicibacterium)
Genes are placed on KEGG's reference pathway by orthology. The organism may not use every step.

## Reactions
  5-Aminopentanoate <=> 5-Oxopentanoate. 5-Aminopentanoate + 2-Oxoglutarate <=> 5-Oxopentanoate + L-Glutamate (R02274, EC 2.6.1.48). Catalysed by 4-aminobutyrate aminotransferase / (S)-3-amino-2-methylpropionate transaminase / 5-aminovalerate transaminase: gabT_1 (MSAR_03860), gabT_2 (MSAR_45550).
  5-Oxopentanoate <=> Glutarate. 5-Oxopentanoate + NAD+ + H2O <=> Glutarate + NADH + H+ (R02401, EC 1.2.1.20). Catalysed by succinate-semialdehyde dehydrogenase / glutarate-semialdehyde dehydrogenase: MSAR_07790, MSAR_19410.
  (S)-2-Hydroxyglutarate => 2-Oxoglutarate. (S)-2-Hydroxyglutarate + Quinone <=> 2-Oxoglutarate + Hydroquinone (R12217, EC 1.1.5.13). Catalysed by (S)-2-hydroxyglutarate dehydrogenase: MSAR_41240.
  Glutaryl-CoA => Crotonoyl-CoA. Glutaryl-CoA + Electron-transferring flavoprotein <=> Crotonoyl-CoA + Reduced electron-transferring flavoprotein + CO2 (R02488, EC 1.3.8.6). Catalysed by glutaryl-CoA dehydrogenase: MSAR_03870, MSAR_19400.
  Crotonoyl-CoA => (S)-3-Hydroxybutanoyl-CoA. (S)-3-Hydroxybutanoyl-CoA <=> Crotonoyl-CoA + H2O (R03026, EC 4.2.1.17). Catalysed by enoyl-CoA hydratase: echA17 (MSAR_00490), echA8 (MSAR_26540), MSAR_44060, MSAR_47540; 3-hydroxyacyl-CoA dehydrogenase / enoyl-CoA hydratase / 3-hydroxybutyryl-CoA epimerase: fadB (MSAR_08930).
  (S)-3-Hydroxybutanoyl-CoA <=> Acetoacetyl-CoA. (S)-3-Hydroxybutanoyl-CoA + NAD+ <=> Acetoacetyl-CoA + NADH + H+ (R01975, EC 1.1.1.35). Catalysed by 3-hydroxyacyl-CoA dehydrogenase / enoyl-CoA hydratase / 3-hydroxybutyryl-CoA epimerase: fadB.
  Acetoacetyl-CoA => Acetyl-CoA. 2 Acetyl-CoA <=> CoA + Acetoacetyl-CoA (R00238, EC 2.3.1.9). Catalysed by acetyl-CoA C-acetyltransferase: MSAR_07700, MSAR_08140, MSAR_08940, MSAR_09160, MSAR_09200, MSAR_10420, MSAR_19000, MSAR_26580, MSAR_30090, MSAR_31040, MSAR_38300, MSAR_39360, atoB (MSAR_47350).
  L-2-Aminoadipate 6-semialdehyde <=> L-2-Aminoadipate (R13037). Catalysed by L-aminoadipate-semialdehyde dehydrogenase: MSAR_04570.
  Enzyme N6-(dihydrolipoyl)lysine => Enzyme N6-(lipoyl)lysine. Enzyme N6-(dihydrolipoyl)lysine + NAD+ <=> Enzyme N6-(lipoyl)lysine + NADH + H+ (R07618, EC 1.8.1.4). Catalysed by dihydrolipoyl dehydrogenase: lpdA (MSAR_22600).
  4-Trimethylammoniobutanal => 4-Trimethylammoniobutanoate. 4-Trimethylammoniobutanal + NAD+ + H2O <=> 4-Trimethylammoniobutanoate + NADH + H+ (R03283, EC 1.2.1.3). Catalysed by aldehyde dehydrogenase (NAD+): MSAR_09990, MSAR_17670, MSAR_18700, MSAR_31020, MSAR_38490.

This pathway is Lysine degradation - Mycolicibacterium sarraceniae.
KEGG pathway msar00310
Class: Metabolism > Amino acid metabolism
